N(7)-methylguanine-tRNA biosynthesis in Melaminivora suipulveris

Class: tRNA modification. Proteins placed by automatic annotation (unreviewed entries).

Member: tRNA (guanine(46)-N(7))-methyltransferase (EC 2.1.1.33). Genes: trmB (C6568_17065, A0A2R3QG39)
  guanosine(46) in tRNA + S-adenosyl-L-methionine = N(7)-methylguanosine(46) in tRNA + S-adenosyl-L-homocysteine [RHEA:42708]
